Pathway: Fatty acid degradation - Corynebacterium comes
KEGG pathway ccoe00071
Organism: Corynebacterium comes (Prokaryotes > Bacteria > Actinomycetota > Corynebacterium)
The steps and any description are KEGG's general ones. This genome's genes are matched to them by orthology.
Class: Metabolism > Lipid metabolism

Reactions
* trans-Hexadec-2-enoyl-CoA <=> (S)-3-Hydroxyhexadecanoyl-CoA. (S)-3-Hydroxyhexadecanoyl-CoA <=> trans-Hexadec-2-enoyl-CoA + H2O (R04738, EC 4.2.1.17). Catalysed by enoyl-CoA hydratase: echA1 (CETAM_03010).
* trans-Tetradec-2-enoyl-CoA <=> (S)-3-Hydroxytetradecanoyl-CoA. (S)-3-Hydroxytetradecanoyl-CoA <=> trans-Tetradec-2-enoyl-CoA + H2O (R04740, EC 4.2.1.17). Catalysed by enoyl-CoA hydratase: echA1.
* 2-trans-Dodecenoyl-CoA <=> (S)-3-Hydroxydodecanoyl-CoA. (S)-3-Hydroxydodecanoyl-CoA <=> 2-trans-Dodecenoyl-CoA + H2O (R04170, EC 4.2.1.17). Catalysed by enoyl-CoA hydratase: echA1.
* trans-Dec-2-enoyl-CoA <=> (S)-Hydroxydecanoyl-CoA. (S)-Hydroxydecanoyl-CoA <=> trans-Dec-2-enoyl-CoA + H2O (R04744, EC 4.2.1.17). Catalysed by enoyl-CoA hydratase: echA1.
* trans-Oct-2-enoyl-CoA <=> (S)-3-Hydroxyoctanoyl-CoA. (S)-3-Hydroxyoctanoyl-CoA <=> trans-Oct-2-enoyl-CoA + H2O (R04746, EC 4.2.1.17). Catalysed by enoyl-CoA hydratase: echA1.
* trans-Hex-2-enoyl-CoA <=> (S)-Hydroxyhexanoyl-CoA. (S)-Hydroxyhexanoyl-CoA <=> trans-Hex-2-enoyl-CoA + H2O (R04749, EC 4.2.1.17). Catalysed by enoyl-CoA hydratase: echA1.
* 3-Oxohexanoyl-CoA <=> Butanoyl-CoA + Acetyl-CoA. Acetyl-CoA + Butanoyl-CoA <=> CoA + 3-Oxohexanoyl-CoA (R01177, EC 2.3.1.9). Catalysed by acetyl-CoA C-acetyltransferase: CETAM_01600, thlA (CETAM_10215), CETAM_10670.
* Crotonoyl-CoA <=> (S)-3-Hydroxybutanoyl-CoA. (S)-3-Hydroxybutanoyl-CoA <=> Crotonoyl-CoA + H2O (R03026, EC 4.2.1.17). Catalysed by enoyl-CoA hydratase: echA1.
* Acetoacetyl-CoA <=> Acetyl-CoA. 2 Acetyl-CoA <=> CoA + Acetoacetyl-CoA (R00238, EC 2.3.1.9). Catalysed by acetyl-CoA C-acetyltransferase: CETAM_01600, thlA, CETAM_10670.
* Hexadecanoic acid <=> Palmitoyl-CoA. ATP + Hexadecanoic acid + CoA <=> AMP + Palmitoyl-CoA + Diphosphate (R01280, EC 6.2.1.3). Catalysed by long-chain-fatty-acid---CoA ligase: fadD (CETAM_01830), CETAM_09770.
* Glutaryl-CoA => Crotonoyl-CoA. Glutaryl-CoA + FAD <=> FADH2 + Crotonoyl-CoA + CO2 (R02487, EC 1.3.8.6). Catalysed by glutaryl-CoA dehydrogenase: mmgC (CETAM_10630), acdA (CETAM_13010).
* Primary alcohol <=> Aldehyde. Primary alcohol + NAD+ <=> Aldehyde + NADH + H+ (R00623, EC 1.1.1.1). Catalysed by alcohol dehydrogenase, propanol-preferring: adhT (CETAM_00740), adh1 (CETAM_04615), adh3 (CETAM_10420), adh4 (CETAM_13040).
* Aldehyde <=> Fatty acid. Aldehyde + NAD+ + H2O <=> Fatty acid + NADH + H+ (R00631, EC 1.2.1.3). Catalysed by aldehyde dehydrogenase (NAD+): gabD1 (CETAM_00360), geoB (CETAM_10290).
* Oxidized rubredoxin => Reduced rubredoxin. 2 Reduced rubredoxin + NAD+ + H+ <=> 2 Oxidized rubredoxin + NADH (R02000, EC 1.18.1.3). Catalysed by 3-phenylpropionate/trans-cinnamate dioxygenase ferredoxin reductase component: thcD1 (CETAM_00445), thcD3 (CETAM_04415), andAa (CETAM_06565), thcD4 (CETAM_10280).

Modules complete in this genome
* beta-Oxidation, acyl-CoA synthesis (M00086)
